L-tyrosine biosynthesis in Kitasatospora setae KM-6054

Class: Amino-acid biosynthesis. Proteins placed by automatic annotation (unreviewed entries).

Sub-pathway: (4-hydroxyphenyl)pyruvate from prephenate (NAD(+) route)
Step 1 of 1: prephenate dehydrogenase (EC 1.3.1.12). Genes: KSE_57560 (E4N3P8)
  prephenate + NAD(+) = 3-(4-hydroxyphenyl)pyruvate + CO2 + NADH [RHEA:13869]
